Cell Envelope Biosynthesis in Nisaea denitrificans DSM 18348
Subsystem of EMBL GEMs Nisaea denitrificans DSM 18348, a genome-scale metabolic model of Nisaea denitrificans DSM 18348. It holds 109 reactions and 53 genes.
The model file names no subsystems; reactions are grouped by the subsystem or pathway that their identifiers have in BiGG, VMH, KEGG or MetaCyc, so a group may be only a fragment of its pathway.

1. 3-oxoacyl-[acyl-carrier-protein] reductase (n-C4:0) (3OAR40), EC 1.1.1.100
   Acetoacetyl-ACP + H+ + NADPH <=> (3R)-3-Hydroxyacyl-[acyl-carrier protein] + NADP+  (cytosol)
   Genes: WP_028464968.1 or WP_028465582.1 or WP_028465958.1 or WP_028466074.1 or WP_028467260.1

2. 3-hydroxyacyl-[acyl-carrier-protein] dehydratase (n-C4:0) (3HAD40), EC 4.2.1.58
   (3R)-3-Hydroxyacyl-[acyl-carrier protein] => But-2-enoyl-[acyl-carrier protein] + H2O  (cytosol)
   Genes: WP_036553093.1 or WP_084608276.1

3. Enoyl-[acyl-carrier-protein] reductase (NADH) (n-C4:0) (EAR40x), EC 2.3.1.-
   But-2-enoyl-[acyl-carrier protein] + H+ + NADH => Butyryl-ACP (n-C4:0ACP) + NAD+  (cytosol)
   Genes: WP_028464481.1 or WP_028464988.1 or WP_028466465.1

4. 3-oxoacyl-[acyl-carrier-protein] synthase (n-C6:0) (3OAS60), EC 2.3.1.86
   Butyryl-ACP (n-C4:0ACP) + H+ + Malonyl-[acyl-carrier protein] => 3-Oxohexanoyl-[acyl-carrier protein] + Acyl carrier protein + CO2  (cytosol)
   Genes: WP_028464872.1 or WP_028465580.1 or WP_028466289.1

5. 3-oxoacyl-[acyl-carrier-protein] reductase (n-C6:0) (3OAR60), EC 2.3.1.86
   3-Oxohexanoyl-[acyl-carrier protein] + H+ + NADPH <=> (R)-3-Hydroxyhexanoyl-[acyl-carrier protein] + NADP+  (cytosol)
   Genes: WP_028464968.1 or WP_028465582.1 or WP_028465958.1 or WP_028466074.1 or WP_028467260.1

6. 3-hydroxyacyl-[acyl-carrier-protein] dehydratase (n-C6:0) (3HAD60), EC 4.2.1.59
   (R)-3-Hydroxyhexanoyl-[acyl-carrier protein] => H2O + Trans-Hex-2-enoyl-[acyl-carrier protein]  (cytosol)
   Genes: WP_036553093.1 or WP_084608276.1

7. Enoyl-[acyl-carrier-protein] reductase (NADH) (n-C6:0) (EAR60x), EC 2.3.1.-
   H+ + NADH + Trans-Hex-2-enoyl-[acyl-carrier protein] => Hexanoyl-ACP (n-C6:0ACP) + NAD+  (cytosol)
   Genes: WP_028464481.1 or WP_028464988.1 or WP_028466465.1

8. 3-oxoacyl-[acyl-carrier-protein] synthase (n-C8:0) (3OAS80), EC 2.3.1.86
   H+ + Hexanoyl-ACP (n-C6:0ACP) + Malonyl-[acyl-carrier protein] => 3-Oxooctanoyl-[acyl-carrier protein] + Acyl carrier protein + CO2  (cytosol)
   Genes: WP_028464872.1 or WP_028465580.1 or WP_028466289.1

9. 3-oxoacyl-[acyl-carrier-protein] reductase (n-C8:0) (3OAR80), EC 2.3.1.86
   3-Oxooctanoyl-[acyl-carrier protein] + H+ + NADPH <=> (R)-3-Hydroxyoctanoyl-[acyl-carrier protein] + NADP+  (cytosol)
   Genes: WP_028464968.1 or WP_028465582.1 or WP_028465958.1 or WP_028466074.1 or WP_028467260.1

10. 3-hydroxyacyl-[acyl-carrier-protein] dehydratase (n-C8:0) (3HAD80), EC 4.2.1.59
   (R)-3-Hydroxyoctanoyl-[acyl-carrier protein] => H2O + Trans-Oct-2-enoyl-[acyl-carrier protein]  (cytosol)
   Genes: WP_036553093.1 or WP_084608276.1

11. Enoyl-[acyl-carrier-protein] reductase (NADH) (n-C8:0) (EAR80x), EC 2.3.1.-
   H+ + NADH + Trans-Oct-2-enoyl-[acyl-carrier protein] => NAD+ + Octanoyl-ACP (n-C8:0ACP)  (cytosol)
   Genes: WP_028464481.1 or WP_028464988.1 or WP_028466465.1

12. 3-oxoacyl-[acyl-carrier-protein] synthase (n-C10:0) (3OAS100), EC 2.3.1.86
   H+ + Malonyl-[acyl-carrier protein] + Octanoyl-ACP (n-C8:0ACP) => 3-Oxodecanoyl-[acyl-carrier protein] + Acyl carrier protein + CO2  (cytosol)
   Genes: WP_028464872.1 or WP_028465580.1 or WP_028466289.1

13. 3-oxoacyl-[acyl-carrier-protein] reductase (n-C10:0) (3OAR100), EC 2.3.1.86
   3-Oxodecanoyl-[acyl-carrier protein] + H+ + NADPH <=> (R)-3-Hydroxydecanoyl-[acyl-carrier protein] + NADP+  (cytosol)
   Genes: WP_028464968.1 or WP_028465582.1 or WP_028465958.1 or WP_028466074.1 or WP_028467260.1

14. 3-hydroxyacyl-[acyl-carrier-protein] dehydratase (n-C10:0) (3HAD100), EC 4.2.1.59
   (R)-3-Hydroxydecanoyl-[acyl-carrier protein] => H2O + Trans-Dec-2-enoyl-[acyl-carrier protein]  (cytosol)
   Genes: WP_036553093.1 or WP_084608276.1

15. Enoyl-[acyl-carrier-protein] reductase (NADH) (n-C10:0) (EAR100x), EC 2.3.1.-
   H+ + NADH + Trans-Dec-2-enoyl-[acyl-carrier protein] => Decanoyl-ACP (n-C10:0ACP) + NAD+  (cytosol)
   Genes: WP_028464481.1 or WP_028464988.1 or WP_028466465.1

16. 3-oxoacyl-[acyl-carrier-protein] synthase (n-C12:0) (3OAS120), EC 2.3.1.86
   Decanoyl-ACP (n-C10:0ACP) + H+ + Malonyl-[acyl-carrier protein] => 3-Oxododecanoyl-[acyl-carrier protein] + Acyl carrier protein + CO2  (cytosol)
   Genes: WP_028464872.1 or WP_028465580.1 or WP_028466289.1

17. 3-oxoacyl-[acyl-carrier-protein] reductase (n-C12:0) (3OAR120), EC 2.3.1.86
   3-Oxododecanoyl-[acyl-carrier protein] + H+ + NADPH <=> (R)-3-Hydroxydodecanoyl-[acyl-carrier protein] + NADP+  (cytosol)
   Genes: WP_028464968.1 or WP_028465582.1 or WP_028465958.1 or WP_028466074.1 or WP_028467260.1

18. 3-hydroxyacyl-[acyl-carrier-protein] dehydratase (n-C12:0) (3HAD120), EC 4.2.1.59
   (R)-3-Hydroxydodecanoyl-[acyl-carrier protein] => H2O + Trans-Dodec-2-enoyl-[acyl-carrier protein]  (cytosol)
   Genes: WP_036553093.1 or WP_084608276.1

19. Enoyl-[acyl-carrier-protein] reductase (NADH) (n-C12:0) (EAR120x), EC 2.3.1.-
   H+ + NADH + Trans-Dodec-2-enoyl-[acyl-carrier protein] => Dodecanoyl-ACP (n-C12:0ACP) + NAD+  (cytosol)
   Genes: WP_028464481.1 or WP_028464988.1 or WP_028466465.1

20. 3-oxoacyl-[acyl-carrier-protein] synthase (n-C14:0) (3OAS140), EC 2.3.1.86
   Dodecanoyl-ACP (n-C12:0ACP) + H+ + Malonyl-[acyl-carrier protein] => 3-Oxotetradecanoyl-[acyl-carrier protein] + Acyl carrier protein + CO2  (cytosol)
   Genes: WP_028464872.1 or WP_028465580.1 or WP_028466289.1

21. 3-oxoacyl-[acyl-carrier-protein] reductase (n-C14:0) (3OAR140), EC 2.3.1.86
   3-Oxotetradecanoyl-[acyl-carrier protein] + H+ + NADPH <=> (R)-3-Hydroxytetradecanoyl-[acyl-carrier protein] + NADP+  (cytosol)
   Genes: WP_028464968.1 or WP_028465582.1 or WP_028465958.1 or WP_028466074.1 or WP_028467260.1

22. 3-hydroxyacyl-[acyl-carrier-protein] dehydratase (n-C14:0) (3HAD140), EC 4.2.1.59
   (R)-3-Hydroxytetradecanoyl-[acyl-carrier protein] => H2O + Trans-Tetradec-2-enoyl-[acyl-carrier protein]  (cytosol)
   Genes: WP_036553093.1 or WP_084608276.1

23. Enoyl-[acyl-carrier-protein] reductase (NADH) (n-C14:0) (EAR140x), EC 2.3.1.-
   H+ + NADH + Trans-Tetradec-2-enoyl-[acyl-carrier protein] => Myristoyl-ACP (n-C14:0ACP) + NAD+  (cytosol)
   Genes: WP_028464481.1 or WP_028464988.1 or WP_028466465.1

24. 3-oxoacyl-[acyl-carrier-protein] synthase (n-C16:0) (3OAS160), EC 2.3.1.86
   H+ + Malonyl-[acyl-carrier protein] + Myristoyl-ACP (n-C14:0ACP) => 3-Oxohexadecanoyl-[acyl-carrier protein] + Acyl carrier protein + CO2  (cytosol)
   Genes: WP_028464872.1 or WP_028465580.1 or WP_028466289.1

25. 3-oxoacyl-[acyl-carrier-protein] reductase (n-C16:0) (3OAR160), EC 2.3.1.86
   3-Oxohexadecanoyl-[acyl-carrier protein] + H+ + NADPH <=> R-3-hydroxypalmitoyl-[acyl-carrier protein] + NADP+  (cytosol)
   Genes: WP_028464968.1 or WP_028465582.1 or WP_028465958.1 or WP_028466074.1 or WP_028467260.1

26. 3-hydroxyacyl-[acyl-carrier-protein] dehydratase (n-C16:0) (3HAD160), EC 4.2.1.59
   R-3-hydroxypalmitoyl-[acyl-carrier protein] => H2O + Trans-Hexadec-2-enoyl-[acyl-carrier protein]  (cytosol)
   Genes: WP_036553093.1 or WP_084608276.1

27. Enoyl-[acyl-carrier-protein] reductase (NADH) (n-C16:0) (EAR160x), EC 1.3.1.9
   H+ + NADH + Trans-Hexadec-2-enoyl-[acyl-carrier protein] => NAD+ + Palmitoyl-ACP (n-C16:0ACP)  (cytosol)
   Genes: WP_028464481.1 or WP_028464988.1 or WP_028466465.1

28. 3-oxoacyl-[acyl-carrier-protein] synthase (n-C18:0) (3OAS180), EC 2.3.1.41
   H+ + Malonyl-[acyl-carrier protein] + Palmitoyl-ACP (n-C16:0ACP) => 3-Oxooctadecanoyl-[acyl-carrier protein] + Acyl carrier protein + CO2  (cytosol)
   Genes: WP_028464872.1 or WP_028465580.1 or WP_028466289.1

29. 3-oxoacyl-[acyl-carrier-protein] reductase (n-C18:0) (3OAR180), EC 1.1.1.100
   3-Oxooctadecanoyl-[acyl-carrier protein] + H+ + NADPH <=> (R)-3-Hydroxyoctadecanoyl-[acyl-carrier protein] + NADP+  (cytosol)
   Genes: WP_028464968.1 or WP_028465582.1 or WP_028465958.1 or WP_028466074.1 or WP_028467260.1

30. 3-hydroxyacyl-[acyl-carrier-protein] dehydratase (n-C18:0) (3HAD180), EC 4.2.1.61
   (R)-3-Hydroxyoctadecanoyl-[acyl-carrier protein] => H2O + Trans-octadec-2-enoyl-[acyl-carrier protein]  (cytosol)
   Genes: WP_036553093.1 or WP_084608276.1

31. Enoyl-[acyl-carrier-protein] reductase (NADH) (n-C18:0) (EAR180x), EC 1.3.1.9
   H+ + NADH + Trans-octadec-2-enoyl-[acyl-carrier protein] => NAD+ + Octadecanoyl-ACP (n-C18:0ACP)  (cytosol)
   Genes: WP_028464481.1 or WP_028464988.1 or WP_028466465.1

32. Enoyl-[acyl-carrier-protein] reductase (NADPH) (n-C18:0) (EAR180y), EC 1.3.1.10
   H+ + NADPH + Trans-octadec-2-enoyl-[acyl-carrier protein] => NADP+ + Octadecanoyl-ACP (n-C18:0ACP)  (cytosol)
   Genes: WP_028464481.1 or WP_028466465.1

33. Acyl-[acyl-carrier-protein] synthetase  (n-C14:1) (AACPS2), EC 6.2.1.20
   Acyl carrier protein + ATP + Tetradecenoate (n-C14:1) => AMP + Diphosphate + Cis-tetradec-7-enoyl-[acyl-carrier protein] (n-C14:1)  (cytosol)

34. 3-oxoacyl-[acyl-carrier-protein] synthase (n-C16:1) (3OAS161), EC 2.3.1.41
   H+ + Malonyl-[acyl-carrier protein] + Cis-tetradec-7-enoyl-[acyl-carrier protein] (n-C14:1) => 3-oxo-cis-palm-9-eoyl-[acyl-carrier protein] + Acyl carrier protein + CO2  (cytosol)
   Genes: WP_028464872.1 or WP_028465580.1 or WP_028466289.1

35. 3-oxoacyl-[acyl-carrier-protein] reductase (n-C16:1) (3OAR161), EC 1.1.1.100
   3-oxo-cis-palm-9-eoyl-[acyl-carrier protein] + H+ + NADPH => (R)-3-hydroxy-cis-palm-9-eoyl-[acyl-carrier protein] + NADP+  (cytosol)
   Genes: WP_028464968.1 or WP_028465582.1 or WP_028465958.1 or WP_028466074.1 or WP_028467260.1

36. 3-hydroxyacyl-[acyl-carrier-protein] dehydratase (n-C16:1) (3HAD161), EC 4.2.1.61
   (R)-3-hydroxy-cis-palm-9-eoyl-[acyl-carrier protein] => H2O + Trans-3-cis-9-palmitoleoyl-[acyl-carrier protein]  (cytosol)
   Genes: WP_036553093.1 or WP_084608276.1

37. Enoyl-[acyl-carrier-protein] reductase (NADH) (n-C16:1) (EAR161x), EC 1.3.1.9
   H+ + NADH + Trans-3-cis-9-palmitoleoyl-[acyl-carrier protein] => Cis-hexadec-9-enoyl-[acyl-carrier protein] (n-C16:1) + NAD+  (cytosol)
   Genes: WP_028464481.1 or WP_028464988.1 or WP_028466465.1

38. 3-oxoacyl-[acyl-carrier-protein] synthase (n-C18:1) (3OAS181), EC 2.3.1.179
   H+ + Cis-hexadec-9-enoyl-[acyl-carrier protein] (n-C16:1) + Malonyl-[acyl-carrier protein] => 3-oxo-cis-vacc-11-enoyl-[acyl-carrier protein] + Acyl carrier protein + CO2  (cytosol)
   Genes: WP_028464872.1 or WP_028465580.1 or WP_028466289.1

39. 3-oxoacyl-[acyl-carrier-protein] reductase (n-C18:1) (3OAR181), EC 1.1.1.100
   3-oxo-cis-vacc-11-enoyl-[acyl-carrier protein] + H+ + NADPH => (R)-3-hydroxy-cis-vacc-11-enoyl-[acyl-carrier protein] + NADP+  (cytosol)
   Genes: WP_028464968.1 or WP_028465582.1 or WP_028465958.1 or WP_028466074.1 or WP_028467260.1

40. 3-hydroxyacyl-[acyl-carrier-protein] dehydratase (n-C18:1) (3HAD181), EC 4.2.1.61
   (R)-3-hydroxy-cis-vacc-11-enoyl-[acyl-carrier protein] => H2O + Trans-3-cis-11-vacceoyl-[acyl-carrier protein]  (cytosol)
   Genes: WP_036553093.1 or WP_084608276.1

41. Enoyl-[acyl-carrier-protein] reductase (NADH) (n-C18:1) (EAR181x), EC 1.3.1.9
   H+ + NADH + Trans-3-cis-11-vacceoyl-[acyl-carrier protein] => NAD+ + Cis-octadec-11-enoyl-[acyl-carrier protein] (n-C18:1)  (cytosol)
   Genes: WP_028464481.1 or WP_028464988.1 or WP_028466465.1

42. Enoyl-[acyl-carrier-protein] reductase (NADPH) (n-C18:1) (EAR181y), EC 1.3.1.10
   H+ + NADPH + Trans-3-cis-11-vacceoyl-[acyl-carrier protein] => NADP+ + Cis-octadec-11-enoyl-[acyl-carrier protein] (n-C18:1)  (cytosol)
   Genes: WP_028464481.1 or WP_028466465.1

43. Acyl-[acyl-carrier-protein] synthetase  (n-C12:0) (AACPS7), EC 6.2.1.
   Acyl carrier protein + ATP + Dodecanoate (n-C12:0) => AMP + Dodecanoyl-ACP (n-C12:0ACP) + Diphosphate  (cytosol)

44. Enoyl-[acyl-carrier-protein] reductase (NADPH) (n-C16:1) (EAR161y), EC 1.3.1.10
   H+ + NADPH + Trans-3-cis-9-palmitoleoyl-[acyl-carrier protein] => Cis-hexadec-9-enoyl-[acyl-carrier protein] (n-C16:1) + NADP+  (cytosol)
   Genes: WP_028464481.1 or WP_028466465.1

45. Enoyl-[acyl-carrier-protein] reductase (NADPH) (n-C16:0) (EAR160y), EC 1.3.1.10
   H+ + NADPH + Trans-Hexadec-2-enoyl-[acyl-carrier protein] => NADP+ + Palmitoyl-ACP (n-C16:0ACP)  (cytosol)
   Genes: WP_028464481.1 or WP_028466465.1

46. Enoyl-[acyl-carrier-protein] reductase (NADPH) (n-C14:0) (EAR140y), EC 2.3.1.86
   H+ + NADPH + Trans-Tetradec-2-enoyl-[acyl-carrier protein] => Myristoyl-ACP (n-C14:0ACP) + NADP+  (cytosol)
   Genes: WP_028464481.1 or WP_028466465.1

47. Enoyl-[acyl-carrier-protein] reductase (NADPH) (n-C12:0) (EAR120y), EC 2.3.1.86
   H+ + NADPH + Trans-Dodec-2-enoyl-[acyl-carrier protein] => Dodecanoyl-ACP (n-C12:0ACP) + NADP+  (cytosol)
   Genes: WP_028464481.1 or WP_028466465.1

48. Enoyl-[acyl-carrier-protein] reductase (NADPH) (n-C10:0) (EAR100y), EC 2.3.1.86
   H+ + NADPH + Trans-Dec-2-enoyl-[acyl-carrier protein] => Decanoyl-ACP (n-C10:0ACP) + NADP+  (cytosol)
   Genes: WP_028464481.1 or WP_028466465.1

49. Trans-2-decenoyl-ACP isomerase (T2DECAI)
   Trans-Dec-2-enoyl-[acyl-carrier protein] <=> Cis-dec-3-enoyl-[acyl-carrier protein] (n-C10:1)  (cytosol)
   Genes: WP_036553093.1 or WP_084608276.1

50. 3-oxoacyl-[acyl-carrier-protein] synthase (n-C12:1) (3OAS121), EC 2.3.1.41
   Cis-dec-3-enoyl-[acyl-carrier protein] (n-C10:1) + H+ + Malonyl-[acyl-carrier protein] => 3-oxo-cis-dodec-5-enoyl-[acyl-carrier protein] + Acyl carrier protein + CO2  (cytosol)
   Genes: WP_028464872.1 or WP_028465580.1 or WP_028466289.1

51. 3-oxoacyl-[acyl-carrier-protein] reductase (n-C12:1) (3OAR121), EC 1.1.1.100
   3-oxo-cis-dodec-5-enoyl-[acyl-carrier protein] + H+ + NADPH => (R)-3-hydroxy-cis-dodec-5-enoyl-[acyl-carrier protein] + NADP+  (cytosol)
   Genes: WP_028464968.1 or WP_028465582.1 or WP_028465958.1 or WP_028466074.1 or WP_028467260.1

52. 3-hydroxyacyl-[acyl-carrier-protein] dehydratase (n-C12:1) (3HAD121), EC 4.2.1.61
   (R)-3-hydroxy-cis-dodec-5-enoyl-[acyl-carrier protein] => H2O + Trans-3-cis-5-dodecenoyl-[acyl-carrier protein]  (cytosol)
   Genes: WP_036553093.1 or WP_084608276.1

53. Enoyl-[acyl-carrier-protein] reductase (NADH) (n-C12:1) (EAR121x), EC 1.3.1.9
   H+ + NADH + Trans-3-cis-5-dodecenoyl-[acyl-carrier protein] => Cis-dodec-5-enoyl-[acyl-carrier protein] (n-C12:1) + NAD+  (cytosol)
   Genes: WP_028464481.1 or WP_028464988.1 or WP_028466465.1

54. 3-oxoacyl-[acyl-carrier-protein] synthase (n-C14:1) (3OAS141), EC 2.3.1.41
   Cis-dodec-5-enoyl-[acyl-carrier protein] (n-C12:1) + H+ + Malonyl-[acyl-carrier protein] => 3-oxo-cis-myristol-7-eoyl-[acyl-carrier protein] + Acyl carrier protein + CO2  (cytosol)
   Genes: WP_028464872.1 or WP_028465580.1 or WP_028466289.1

55. 3-oxoacyl-[acyl-carrier-protein] reductase (n-C14:1) (3OAR141), EC 1.1.1.100
   3-oxo-cis-myristol-7-eoyl-[acyl-carrier protein] + H+ + NADPH => (R)-3-hydroxy-cis-myristol-7-eoyl-[acyl-carrier protein] + NADP+  (cytosol)
   Genes: WP_028464968.1 or WP_028465582.1 or WP_028465958.1 or WP_028466074.1 or WP_028467260.1

56. 3-hydroxyacyl-[acyl-carrier-protein] dehydratase (n-C14:1) (3HAD141), EC 4.2.1.61
   (R)-3-hydroxy-cis-myristol-7-eoyl-[acyl-carrier protein] => H2O + Trans-3-cis-7-myristoleoyl-[acyl-carrier protein]  (cytosol)
   Genes: WP_036553093.1 or WP_084608276.1

57. Enoyl-[acyl-carrier-protein] reductase (NADH) (n-C14:1) (EAR141x), EC 1.3.1.9
   H+ + NADH + Trans-3-cis-7-myristoleoyl-[acyl-carrier protein] => NAD+ + Cis-tetradec-7-enoyl-[acyl-carrier protein] (n-C14:1)  (cytosol)
   Genes: WP_028464481.1 or WP_028464988.1 or WP_028466465.1

58. Enoyl-[acyl-carrier-protein] reductase (NADPH) (n-C14:1) (EAR141y), EC 1.3.1.10
   H+ + NADPH + Trans-3-cis-7-myristoleoyl-[acyl-carrier protein] => NADP+ + Cis-tetradec-7-enoyl-[acyl-carrier protein] (n-C14:1)  (cytosol)
   Genes: WP_028464481.1 or WP_028466465.1

59. Enoyl-[acyl-carrier-protein] reductase (NADPH) (n-C12:1) (EAR121y), EC 1.3.1.10
   H+ + NADPH + Trans-3-cis-5-dodecenoyl-[acyl-carrier protein] => Cis-dodec-5-enoyl-[acyl-carrier protein] (n-C12:1) + NADP+  (cytosol)
   Genes: WP_028464481.1 or WP_028466465.1

60. Enoyl-[acyl-carrier-protein] reductase (NADPH) (n-C8:0) (EAR80y), EC 2.3.1.86
   H+ + NADPH + Trans-Oct-2-enoyl-[acyl-carrier protein] => NADP+ + Octanoyl-ACP (n-C8:0ACP)  (cytosol)
   Genes: WP_028464481.1 or WP_028466465.1

61. Enoyl-[acyl-carrier-protein] reductase (NADPH) (n-C6:0) (EAR60y), EC 2.3.1.86
   H+ + NADPH + Trans-Hex-2-enoyl-[acyl-carrier protein] => Hexanoyl-ACP (n-C6:0ACP) + NADP+  (cytosol)
   Genes: WP_028464481.1 or WP_028466465.1

62. Enoyl-[acyl-carrier-protein] reductase (NADPH) (n-C4:0) (EAR40y), EC 2.3.1.86
   But-2-enoyl-[acyl-carrier protein] + H+ + NADPH => Butyryl-ACP (n-C4:0ACP) + NADP+  (cytosol)
   Genes: WP_028464481.1 or WP_028466465.1

63. D-alanine-D-alanine ligase (reversible) (ALAALAr), EC 6.3.2.4
   2 D-Alanine + ATP <=> ADP + D-Alanyl-D-alanine + H+ + Phosphate  (cytosol)
   Genes: WP_028465844.1

64. UDP-N-acetylmuramoyl-L-alanyl-D-glutamyl-meso-2,6-diaminopimeloyl-D-alanyl-D-alanine synthetase (UGMDDS), EC 6.3.2.10
   D-Alanyl-D-alanine + ATP + UDP-N-acetylmuramoyl-L-alanyl-D-gamma-glutamyl-meso-2,6-diaminopimelate => ADP + H+ + Phosphate + UDP-N-acetylmuramoyl-L-alanyl-D-glutamyl-meso-2,6-diaminopimeloyl-D-alanyl-D-alanine  (cytosol)
   Genes: WP_028465838.1

65. Phospho-N-acetylmuramoyl-pentapeptide-transferase (meso-2,6-diaminopimelate) (PAPPT3), EC 2.7.8.13
   Undecaprenyl phosphate + UDP-N-acetylmuramoyl-L-alanyl-D-glutamyl-meso-2,6-diaminopimeloyl-D-alanyl-D-alanine => Undecaprenyl-diphospho-N-acetylmuramoyl-L-alanyl-D-glutamyl-meso-2,6-diaminopimeloyl-D-alanyl-D-alanine + UMP  (cytosol)
   Genes: WP_028465839.1

66. UDP-N-acetylglucosamine-N-acetylmuramyl-(pentapeptide)pyrophosphoryl-undecaprenol N-acetylglucosamine transferase (UAGPT3), EC 2.4.1.227
   UDP-N-acetyl-D-glucosamine + Undecaprenyl-diphospho-N-acetylmuramoyl-L-alanyl-D-glutamyl-meso-2,6-diaminopimeloyl-D-alanyl-D-alanine => H+ + Undecaprenyl-diphospho-N-acetylmuramoyl-(N-acetylglucosamine)-L-ala-D-glu-meso-2,6-diaminopimeloyl-D-ala-D-ala + UDP  (cytosol)
   Genes: WP_051284699.1

67. Fatty-acid-CoA ligase (decanoate transport via vectoral Co-A coupling) (FACOAL100t2pp)
   ATP [cytosol] + CoA [cytosol] + Decanoate (n-C10:0) [periplasm] + H+ [periplasm] => AMP [cytosol] + Decanoyl-CoA (n-C10:0CoA) [cytosol] + H+ [cytosol] + Diphosphate [cytosol]
   Genes: WP_028466940.1 or WP_036553220.1 or WP_051284322.1 or WP_084608391.1

68. Fatty-acid-CoA ligase (dodecanoate transport via vectoral Co-A coupling) (FACOAL120t2pp)
   ATP [cytosol] + CoA [cytosol] + Dodecanoate (n-C12:0) [periplasm] + H+ [periplasm] => AMP [cytosol] + Dodecanoyl-CoA (n-C12:0CoA) [cytosol] + H+ [cytosol] + Diphosphate [cytosol]
   Genes: WP_028466940.1 or WP_036553220.1 or WP_051284322.1 or WP_084608391.1

69. Fatty-acid-CoA ligase (tetradecanoate transport via vectoral Co-A coupling) (FACOAL140t2pp)
   ATP [cytosol] + CoA [cytosol] + H+ [periplasm] + Tetradecanoate (n-C14:0) [periplasm] => AMP [cytosol] + H+ [cytosol] + Diphosphate [cytosol] + Tetradecanoyl-CoA (n-C14:0CoA) [cytosol]
   Genes: WP_028466940.1 or WP_036553220.1 or WP_051284322.1 or WP_084608391.1

70. Fatty-acid-CoA thioesterase (tetradecanoate) (FACOAE140), EC 3.1.2.2
   H2O + Tetradecanoyl-CoA (n-C14:0CoA) => CoA + H+ + Tetradecanoate (n-C14:0)  (cytosol)
   Genes: WP_028464822.1

71. Fatty-acid-CoA ligase (tetradecenoate transport via vectoral Co-A coupling) (FACOAL141t2pp)
   ATP [cytosol] + CoA [cytosol] + H+ [periplasm] + Tetradecenoate (n-C14:1) [periplasm] => AMP [cytosol] + H+ [cytosol] + Diphosphate [cytosol] + Tetradecenoyl-CoA (n-C14:1CoA) [cytosol]
   Genes: WP_028466940.1 or WP_036553220.1 or WP_051284322.1 or WP_084608391.1

72. Fatty-acid-CoA ligase (hexadecanoate transport via vectoral Co-A coupling) (FACOAL160t2pp)
   ATP [cytosol] + CoA [cytosol] + H+ [periplasm] + Hexadecanoate (n-C16:0) [periplasm] => AMP [cytosol] + H+ [cytosol] + Palmitoyl-CoA (n-C16:0CoA) [cytosol] + Diphosphate [cytosol]
   Genes: WP_028466940.1 or WP_036553220.1 or WP_051284322.1 or WP_084608391.1

73. Fatty-acid-CoA thioesterase (hexadecanoate) (FACOAE160), EC 3.1.2.22
   H2O + Palmitoyl-CoA (n-C16:0CoA) => CoA + H+ + Hexadecanoate (n-C16:0)  (cytosol)
   Genes: WP_028464822.1

74. Fatty-acid-CoA ligase (hexadecenoate transport via vectoral Co-A coupling) (FACOAL161t2pp)
   ATP [cytosol] + CoA [cytosol] + H+ [periplasm] + Hexadecenoate (n-C16:1) [periplasm] => AMP [cytosol] + H+ [cytosol] + Hexadecenoyl-CoA (n-C16:1CoA) [cytosol] + Diphosphate [cytosol]
   Genes: WP_028466940.1 or WP_036553220.1 or WP_051284322.1 or WP_084608391.1

75. Fatty-acid-CoA thioesterase (hexadecenoate) (FACOAE161)
   H2O + Hexadecenoyl-CoA (n-C16:1CoA) => CoA + H+ + Hexadecenoate (n-C16:1)  (cytosol)
   Genes: WP_028464822.1

76. Fatty-acid-CoA ligase (octadecanoate transport via vectoral Co-A coupling) (FACOAL180t2pp)
   ATP [cytosol] + CoA [cytosol] + H+ [periplasm] + Octadecanoate (n-C18:0) [periplasm] => AMP [cytosol] + H+ [cytosol] + Diphosphate [cytosol] + Stearoyl-CoA (n-C18:0CoA) [cytosol]
   Genes: WP_028466940.1 or WP_036553220.1 or WP_051284322.1 or WP_084608391.1

77. Fatty-acid-CoA ligase (octadecenoate transport via vectoral Co-A coupling) (FACOAL181t2pp)
   ATP [cytosol] + CoA [cytosol] + H+ [periplasm] + Octadecenoate (n-C18:1) [periplasm] => AMP [cytosol] + H+ [cytosol] + Octadecenoyl-CoA (n-C18:1CoA) [cytosol] + Diphosphate [cytosol]
   Genes: WP_028466940.1 or WP_036553220.1 or WP_051284322.1 or WP_084608391.1

78. Fatty-acid-CoA ligase (hexanoate transport via vectoral Co-A coupling) (FACOAL60t2pp)
   ATP [cytosol] + CoA [cytosol] + H+ [periplasm] + Hexanoate (n-C6:0) [periplasm] => AMP [cytosol] + H+ [cytosol] + Hexanoyl-CoA (n-C6:0CoA) [cytosol] + Diphosphate [cytosol]
   Genes: WP_028466940.1 or WP_036553220.1 or WP_051284322.1 or WP_084608391.1

79. Fatty-acid-CoA ligase (octanoate transport via vectoral Co-A coupling) (FACOAL80t2pp)
   ATP [cytosol] + CoA [cytosol] + H+ [periplasm] + Octanoate (n-C8:0) [periplasm] => AMP [cytosol] + H+ [cytosol] + Octanoyl-CoA (n-C8:0CoA) [cytosol] + Diphosphate [cytosol]
   Genes: WP_028466940.1 or WP_036553220.1 or WP_051284322.1 or WP_084608391.1

80. Glucosamine-1-phosphate N-acetyltransferase (G1PACT), EC 2.3.1.157
   Acetyl-CoA + D-Glucosamine 1-phosphate => N-Acetyl-D-glucosamine 1-phosphate + CoA + H+  (cytosol)
   Genes: WP_028465410.1

81. UDP-N-acetylglucosamine diphosphorylase (UAGDP), EC 2.7.7.23
   N-Acetyl-D-glucosamine 1-phosphate + H+ + UTP => Diphosphate + UDP-N-acetyl-D-glucosamine  (cytosol)
   Genes: WP_028465410.1

82. UDP-N-acetylglucosamine 1-carboxyvinyltransferase (UAGCVT), EC 2.5.1.7
   Phosphoenolpyruvate + UDP-N-acetyl-D-glucosamine => Phosphate + UDP-N-acetyl-3-O-(1-carboxyvinyl)-D-glucosamine  (cytosol)
   Genes: WP_028467095.1

83. UDP-N-acetylenolpyruvoylglucosamine reductase (UAPGR), EC 1.3.1.98
   H+ + NADPH + UDP-N-acetyl-3-O-(1-carboxyvinyl)-D-glucosamine => NADP+ + UDP-N-acetylmuramate  (cytosol)
   Genes: WP_028465843.1

84. UDP-N-acetylmuramoyl-L-alanine synthetase (UAMAS), EC 6.3.2.8
   L-Alanine + ATP + UDP-N-acetylmuramate => ADP + H+ + Phosphate + UDP-N-acetylmuramoyl-L-alanine  (cytosol)
   Genes: WP_028465842.1

85. UDP-N-acetylmuramoyl-L-alanyl-D-glutamate synthetase (UAMAGS), EC 6.3.2.9
   ATP + D-Glutamate + UDP-N-acetylmuramoyl-L-alanine => ADP + H+ + Phosphate + UDP-N-acetylmuramoyl-L-alanyl-D-glutamate  (cytosol)
   Genes: WP_028465840.1

86. UDP-N-acetylmuramoyl-L-alanyl-D-glutamyl-meso-2,6-diaminopimelate synthetase (UAAGDS), EC 6.3.2.13
   Meso-2,6-Diaminoheptanedioate + ATP + UDP-N-acetylmuramoyl-L-alanyl-D-glutamate => ADP + H+ + Phosphate + UDP-N-acetylmuramoyl-L-alanyl-D-gamma-glutamyl-meso-2,6-diaminopimelate  (cytosol)
   Genes: WP_028465837.1

87. Alpha-D-glucose cytidylyltransferase (G1PCTYT), EC 2.7.7.33
   CTP + D-Glucose 1-phosphate + H+ <=> Diphosphate + CDP-glucose  (cytosol)

88. CDP glucose 4 6 dehydratase (CDPGLC46DH), EC 4.2.1.45
   CDP-glucose => H2O + CDP-4-dehydro-6-deoxy-D-glucose  (cytosol)

89. CDP 4 dehydro 6 deoxyglucose reductase (CDP4D6DGLCRx)
   H+ + NADH + CDP-4-dehydro-6-deoxy-D-glucose => H2O + NAD+ + CDP-4-dehydro-3-6-dideoxy-D-glucose  (cytosol)

90. CDP abequose synthase (CDPABEQS)
   H+ + NADH + CDP-4-dehydro-3-6-dideoxy-D-glucose => NAD+ + CDP-abequose  (cytosol)

91. Abequosyl transferase (UDCPAT)
   CDP-abequose + Undecaprenyl diphosphate galactose-rhamnose-mannose => CDP + H+ + Undecaprenyl diphosphate galactose-rhamnose-mannose-abequose  (cytosol)

92. O-antigen Acetyl-Transferase (OACT)
   Acetyl-CoA + Undecaprenyl diphosphate galactose-rhamnose-mannose-abequose => CoA + Undecaprenyl diphosphate galactose-rhamnose-mannose-abequose-acetyl  (cytosol)

93. Glucose-1-phosphate thymidylyltransferase (G1PTT), EC 2.7.7.24
   DTTP + D-Glucose 1-phosphate + H+ => DTDPglucose + Diphosphate  (cytosol)
   Genes: WP_028466524.1 or WP_051284582.1

94. DTDPglucose 4,6-dehydratase (TDPGDH), EC 4.2.1.46
   DTDPglucose => DTDP-4-dehydro-6-deoxy-D-glucose + H2O  (cytosol)
   Genes: WP_028464388.1 or WP_028465572.1 or WP_028466558.1 or WP_028466586.1 or WP_028466926.1 or WP_051284950.1

95. DTDP-4-dehydrorhamnose 3,5-epimerase (TDPDRE), EC 5.1.3.13
   DTDP-4-dehydro-6-deoxy-D-glucose => DTDP-4-dehydro-6-deoxy-L-mannose  (cytosol)
   Genes: WP_028466521.1

96. DTDP-4-dehydrorhamnose reductase (TDPDRR), EC 1.1.1.133
   DTDP-4-dehydro-6-deoxy-L-mannose + H+ + NADPH => DTDP-L-rhamnose + NADP+  (cytosol)
   Genes: WP_036554391.1

97. Rhamnosyl transferase (UDCPRT)
   DTDP-L-rhamnose + Undecaprenyl diphosphate galactose => DTDP + H+ + Undecaprenyl diphosphate galactose-rhamnose  (cytosol)

98. Mannosyl transferase (UDCPMT)
   GDP-D-mannose + Undecaprenyl diphosphate galactose-rhamnose => GDP + H+ + Undecaprenyl diphosphate galactose-rhamnose-mannose  (cytosol)

99. UTP-glucose-1-phosphate uridylyltransferase (irreversible) (GALUi), EC 2.7.7.9
   D-Glucose 1-phosphate + H+ + UTP => Diphosphate + UDPglucose  (cytosol)
   Genes: WP_028465780.1

100. UDPglucose 6-dehydrogenase (UDPGD), EC 1.1.1.22
   H2O + 2 NAD+ + UDPglucose => 3 H+ + 2 NADH + UDP-D-glucuronate  (cytosol)
   Genes: WP_028465779.1 or WP_028466554.1 or WP_028466583.1

101. Glutamine-fructose-6-phosphate transaminase (GF6PTA), EC 2.6.1.16
   D-Fructose 6-phosphate + L-Glutamine => D-Glucosamine 6-phosphate + L-Glutamate  (cytosol)
   Genes: WP_028465031.1 or WP_028465409.1

102. Phosphoglucosamine mutase (PGAMT), EC 5.4.2.10
   D-Glucosamine 1-phosphate <=> D-Glucosamine 6-phosphate  (cytosol)
   Genes: WP_028465026.1 or WP_028466888.1

103. Myo-inositol 1-phosphatase (MI1PP), EC 3.1.3.25
   H2O + 1D-myo-Inositol 1-phosphate => Myo-Inositol + Phosphate  (cytosol)
   Genes: WP_028464904.1 or WP_028466018.1 or WP_028467681.1

104. Undecaprenyl-diphosphatase (UDCPDP)
   H2O + Undecaprenyl diphosphate => H+ + Phosphate + Undecaprenyl phosphate  (cytosol)
   Genes: WP_028467669.1

105. Undecaprenol-phosphate galactosephosphotransferase (UDCPGT)
   2 H+ + Undecaprenyl phosphate + UDPgalactose => UMP + Undecaprenyl diphosphate galactose  (cytosol)

106. Undecaprenyl phosphate 4-amino-4-deoxy L-arabinose synthase (UPLA4NT)
   Undecaprenyl phosphate + Uridine 5''-diphospho-{beta}-4-deoxy-4-amino-L-arabinose => Undecaprenyl phosphate-4-amino-4-deoxy-L-arabinose + UDP  (cytosol)
   Genes: WP_084608341.1

107. Undecaprenyl-diphosphatase (periplasm) (UDCPDPex)
   H2O + Undecaprenyl diphosphate => H+ + Phosphate + Undecaprenyl phosphate  (extracellular space)
   Genes: WP_028467669.1

108. GDP-mannose phyrophosphatase (GDPMNP), EC 3.6.1.21
   GDP-D-mannose + H2O => GMP + 2 H+ + D-Mannose 1-phosphate  (cytosol)

109. Mannose-1-phosphate guanylyltransferase (GDP) (MAN1PT2), EC 2.7.7.22
   GDP + H+ + D-Mannose 1-phosphate => GDP-D-mannose + Phosphate  (cytosol)
   Genes: WP_028464410.1 or WP_036554512.1